DNA > repair;DNA > synthesis/chromatin structure;RNA > regulation of transcription > orphan family
Chlamydomonas reinhardtii, MapMan bin assignment (MapMan 3, JGI v5.5)

Parent bin: DNA > repair;DNA > synthesis/chromatin structure;RNA > regulation of transcription

Genes assigned to this bin (1):
- CHLRE_07g355466v5 (uncharacterized protein)
